Organism: Chara braunii
Source: MapMan bin assignment (PLAZA 5.0)

Catalytic subunit LCB1 (1):
CBR_g21746

Catalytic subunit LCB2 (2):
CBR_g54204, CBR_g8908

MapMan bin: Lipid metabolism > sphingolipid biosynthesis > serine C-palmitoyltransferase complex
Identifier: 5.4.1
Parent bin: Lipid metabolism > sphingolipid biosynthesis
Child terms with annotated genes: Lipid metabolism > sphingolipid biosynthesis > serine C-palmitoyltransferase complex > catalytic subunit LCB1 (1); Lipid metabolism > sphingolipid biosynthesis > serine C-palmitoyltransferase complex > catalytic subunit LCB2 (2)
